Organism: Asparagus officinalis
Source: MapMan bin assignment (PLAZA 5.0)

Sensing and signalling (2):
evm.TU.AsparagusV1_07.3451.V1.1 evm.TU.AsparagusV1_03.2033.V1.1

Heat (5):
evm.TU.AsparagusV1_05.2976.V1.1, evm.TU.AsparagusV1_05.3365.V1.1, evm.TU.AsparagusV1_08.142.V1.1, evm.TU.AsparagusV1_10.1882.V1.1, evm.TU.AsparagusV1_Unassigned.440.V1.1

Cold (6):
evm.TU.AsparagusV1_01.1202.V1.1 evm.TU.AsparagusV1_02.1212.V1.1 evm.TU.AsparagusV1_04.1557.V1.1 evm.TU.AsparagusV1_06.23.V1.1 evm.TU.AsparagusV1_08.2956.V1.1 evm.TU.AsparagusV1_10.59.V1.1

MapMan bin: External stimuli response > temperature
Identifier: 26.4
Parent bin: External stimuli response
Child terms with annotated genes: External stimuli response > temperature > sensing and signalling (2); External stimuli response > temperature > heat response (5); External stimuli response > temperature > cold response (6)
